Nol10
Organism: Rattus norvegicus (translated from human by orthology)
Evidence: text mining, prediction, high-throughput screens or automatic expansion of pathway diagrams; not curated as such by hand
Identifier: Q66H99
Protein name: Nucleolar protein 10

Text-mined or predicted regulation:
Esr1 regulates transcription of Nol10 [HTRIdb, PAZAR, DoRothEA confidence D; PMID 18414489]
Foxa1 regulates transcription of Nol10 [PAZAR, DoRothEA confidence D; PMID 21572391]
Transcription factors without a cited paper, each regulates transcription of Nol10: A0A8I5ZMQ8, A6IHU9, Egr1, Ets1, Gata3, Hnf4a, Tfap2c [PAZAR, DoRothEA confidence D]; A6HTZ6, Myc [ENCODE-proximal]; F7EYG9 [ReMap, DoRothEA confidence D]; Fos [HOCOMOCO, PAZAR, DoRothEA confidence C]